Riboflavin/FAD biosynthesis in Roseomonas gilardii U14-5

Genome GCF_001941945.1 (Alphaproteobacteria); 8 of 12 orthologous groups present.

- ribA, GTP cyclohydrolase II (COG0807; EC 3.5.4.25): RGI145_RS01270 (WP_083670258.1, 390 aa), RGI145_RS07475 (WP_208863947.1, 437 aa), RGI145_RS08865 (WP_075798070.1, 385 aa)
  GTP + 4 H2O = 2,5-diamino-6-hydroxy-4-(5-phosphoribosylamino)-pyrimidine + formate + 2 phosphate + 3 H(+)
- ArfB, 2-amino-5-formylamino-6-ribosylaminopyrimidin-4-one 5'-monophosphate deformylase (COG1402; EC 3.5.1.102): RGI145_RS09375 (WP_075798154.1, 270 aa), RGI145_RS14950 (WP_237183085.1, 275 aa), RGI145_RS16435 (WP_075799202.1, 280 aa), RGI145_RS19125 (WP_083670967.1, 274 aa), RGI145_RS23315 (WP_075800923.1, 253 aa)
  2-amino-5-formylamino-6-(5-phospho-D-ribosylamino)pyrimidin-4(3H)-one + H2O = 2,5-diamino-6-(1-D-ribosylamino)pyrimidin-4(3H)-one 5'-phosphate + formate + H(+)
- RibD1, Diaminohydroxyphosphoribosylaminopyrimidine deaminase (COG0117; EC 3.5.4.26): RGI145_RS08875 (WP_075798072.1, 390 aa)
  2,5-diamino-6-hydroxy-4-(5-phosphoribosylamino)-pyrimidine + H2O + H(+) = 5-amino-6-(5-phospho-D-ribosylamino)uracil + NH4(+)
- RibD2, 5-amino-6-(5-phosphoribosylamino)uracil reductase (COG1985; EC 1.1.1.193): RGI145_RS06285 (WP_237183225.1, 260 aa), RGI145_RS08875 (WP_075798072.1, 390 aa)
  5-amino-6-(5-phospho-D-ribitylamino)uracil + NADP(+) = 5-amino-6-(5-phospho-D-ribosylamino)uracil + NADPH + H(+)
- RibB, 3,4-dihydroxy-2-butanone 4-phosphate synthase (COG0108; EC 4.1.99.12): RGI145_RS08865 (WP_075798070.1, 385 aa)
  D-ribulose 5-phosphate = (2S)-2-hydroxy-3-oxobutyl phosphate + formate + H(+)
- RibE, 6,7-dimethyl-8-ribityllumazine synthase (COG0054; EC 2.5.1.78): RGI145_RS08860 (WP_027281362.1, 164 aa)
  (2S)-2-hydroxy-3-oxobutyl phosphate + 5-amino-6-(D-ribitylamino)uracil = 6,7-dimethyl-8-(1-D-ribityl)lumazine + phosphate + 2 H2O + H(+)
- RibC, Riboflavin synthase (COG0307; EC 2.5.1.9): RGI145_RS08870 (WP_075798071.1, 205 aa)
  2 6,7-dimethyl-8-(1-D-ribityl)lumazine + H(+) = 5-amino-6-(D-ribitylamino)uracil + riboflavin
- RibF1, FAD synthase (COG0196; EC 2.7.7.2): RGI145_RS12030 (WP_075798532.1, 322 aa)
  FMN + ATP + H(+) = FAD + diphosphate
Not found in this genome: gch3 (COG2429), RibCA (COG1731), RifK (COG1339), RibL (COG0615)
